A KEGG organism pathway
Organism: Nocardia cyriacigeorgica (Prokaryotes > Bacteria > Actinomycetota > Nocardia)
Projected from a reference pathway through KEGG orthologs, so not all of it need apply to this organism.

Reactions
* L-Methionine => S-Adenosyl-L-methionine. Orthophosphate + Diphosphate + S-Adenosyl-L-methionine <=> ATP + L-Methionine + H2O (R00177, EC 2.5.1.6). Catalysed by S-adenosylmethionine synthetase: metK (NOCYR_4125), metK (NOCYR_3501).
* cis-beta-D-Glucosyl-2-hydroxycinnamate => cis-2-Hydroxycinnamate. cis-beta-D-Glucosyl-2-hydroxycinnamate + H2O <=> cis-2-Hydroxycinnamate + D-Glucose (R04998, EC 3.2.1.21). Catalysed by beta-glucosidase: bglB (NOCYR_2810); beta-glucosidase: bglA (NOCYR_2713).

Name of this pathway: Biosynthesis of various plant secondary metabolites - Nocardia cyriacigeorgica
KEGG pathway ncy00999
Class: Metabolism > Biosynthesis of other secondary metabolites
